One subsystem of EMBL GEMs Streptomyces pluripotens MUSC 135, a genome-scale metabolic model of Streptomyces pluripotens MUSC 135: 16 reactions and 18 genes.
The model file names no subsystems; reactions are grouped by the subsystem or pathway that their identifiers have in BiGG, VMH, KEGG or MetaCyc, so a group may be only a fragment of its pathway.

- D-Alanyl-D-alanine + H2O => 2 D-Alanine in the cytosol. D-alanine-D-alanine dipeptidase (EC 3.4.13.22), encoded by WP_039657545.1.
- H2O + Two disacharide linked murein units, pentapeptide crosslinked tetrapeptide (A2pm->D-ala) (middle of chain) => Two linked disacharide pentapeptide and tetrapeptide murein units (uncrosslinked, middle of chain) in the periplasm. Murein D,D-endopeptidase (murein5px4p) (periplasm), encoded by WP_039654250.1 or WP_052269862.1 or WP_078858835.1.
- H2O + Three disacharide linked murein units (tetrapeptide crosslinked tetrapeptide (A2pm->D-ala) & tetrapeptide corsslinked tetrapeptide (A2pm->D-ala)) (middle of chain) => Three disacharide linked murein units (tetrapeptide crosslinked tetrapeptide (A2pm->D-ala), one uncrosslinked tetrapaptide) (middle of chain) in the periplasm. Murein D,D-endopeptidase (murein4px4px4p) (periplasm), encoded by WP_039654250.1 or WP_052269862.1 or WP_078858835.1.
- Three disacharide linked murein units (tetrapeptide crosslinked tetrapeptide (A2pm->D-ala), one uncrosslinked tetrapaptide) (middle of chain) => N-Acetyl-D-glucosamine(anhydrous)N-Acetylmuramyl-tetrapeptide + Two disacharide linked murein units, tetrapeptide corsslinked tetrapeptide (A2pm->D-ala) (middle of chain) in the periplasm. Murein lytic transglycosylase (murein4px4p4p) (periplasm), encoded by WP_052270099.1.
- N-Acetyl-D-glucosamine(anhydrous)N-Acetylmuramyl-tetrapeptide + H2O => L-alanine-D-glutamate-meso-2,6-diaminoheptanedioate-D-alanine + N-Acetyl-D-glucosamine(anhydrous)N-Acetylmuramic acid in the periplasm. N-Acetyl-D-glucosamine(anhydrous)N-Acetylmuramyl-tetrapeptide amidase (periplasm), encoded by WP_039658097.1.
- ATP [cytosol] + H2O [cytosol] + L-alanine-D-glutamate-meso-2,6-diaminoheptanedioate-D-alanine [periplasm] => L-alanine-D-glutamate-meso-2,6-diaminoheptanedioate-D-alanine [cytosol] + ADP [cytosol] + H+ [cytosol] + Phosphate [cytosol]. Tetrapeptide (LalaDgluMdapDala) transport via ABC system (periplasm), encoded by WP_039657946.1 and WP_039657985.1 and WP_039657988.1 and WP_043407948.1 and WP_086083476.1.
- L-alanine-D-glutamate-meso-2,6-diaminoheptanedioate-D-alanine + H2O => L-alanine-D-glutamate-meso-2,6-diaminoheptanedioate + D-Alanine in the cytosol. Tetrapeptide L,D-carboxypeptidase, encoded by WP_043408173.1.
- L-alanine-D-glutamate-meso-2,6-diaminoheptanedioate + ATP + UDP-N-acetylmuramate => ADP + H+ + Phosphate + UDP-N-acetylmuramoyl-L-alanyl-D-gamma-glutamyl-meso-2,6-diaminopimelate in the cytosol. UDP-N-acetylmuramate:L-alanyl-gamma-D-glutamyl-meso-diaminopimelate ligase, no gene assigned.
- H2O + Two disacharide linked murein units, tetrapeptide corsslinked tetrapeptide (A2pm->D-ala) (middle of chain) => Two linked disacharide tetrapeptide murein units (uncrosslinked, middle of chain) in the periplasm. Murein D,D-endopeptidase (murein4px4p) (periplasm), encoded by WP_039654250.1 or WP_052269862.1 or WP_078858835.1.
- Two linked disacharide tetrapeptide murein units (uncrosslinked, middle of chain) => 2 N-Acetyl-D-glucosamine(anhydrous)N-Acetylmuramyl-tetrapeptide in the periplasm. Murein lytic transglycosylase (murein4p4p) (periplasm), encoded by WP_052270099.1.
- H2O + Two disacharide linked murein units, tripeptide crosslinked tripeptide (A2pm->A2pm) (middle of chain) => Two linked disacharide tripeptide murein units (uncrosslinked, middle of chain) in the periplasm. Murein L,D-endopeptidase (murein3px3p) (periplasm), encoded by WP_039652504.1 or WP_039654221.1 or WP_039657055.1 or WP_039657475.1 or WP_078858752.1.
- Two linked disacharide tripeptide murein units (uncrosslinked, middle of chain) => 2 N-Acetyl-D-glucosamine(anhydrous)N-Acetylmuramyl-tripeptide in the periplasm. Murein lytic transglycosylase (murein3p3p) (periplasm), encoded by WP_052270099.1.
- N-Acetyl-D-glucosamine(anhydrous)N-Acetylmuramyl-tripeptide + H2O => L-alanine-D-glutamate-meso-2,6-diaminoheptanedioate + N-Acetyl-D-glucosamine(anhydrous)N-Acetylmuramic acid in the periplasm. N-Acetyl-D-glucosamine(anhydrous)N-Acetylmuramyl-tripeptide amidase (periplasm), encoded by WP_039658097.1.
- ATP [cytosol] + H2O [cytosol] + L-alanine-D-glutamate-meso-2,6-diaminoheptanedioate [periplasm] => L-alanine-D-glutamate-meso-2,6-diaminoheptanedioate [cytosol] + ADP [cytosol] + H+ [cytosol] + Phosphate [cytosol]. Tripeptide (LalaDgluMdap) transport via ABC system (periplasm), encoded by WP_039648735.1 and WP_039657985.1 and WP_039657988.1 and WP_043407948.1 and WP_086083476.1.
- H2O + Two disacharide linked murein units, pentapeptide corsslinked tripeptide (A2pm->A2pm) (middle of chain) => Two linked disacharide pentapeptide and tripeptide murein units (uncrosslinked, middle of chain) in the periplasm. Murein L,D-endopeptidase (murein5px3p) (periplasm), encoded by WP_039652504.1 or WP_039654221.1 or WP_039657055.1 or WP_039657475.1 or WP_078858752.1.
- Two linked disacharide tetrapeptide and tripeptide murein units (uncrosslinked, middle of chain) => N-Acetyl-D-glucosamine(anhydrous)N-Acetylmuramyl-tripeptide + N-Acetyl-D-glucosamine(anhydrous)N-Acetylmuramyl-tetrapeptide in the periplasm. Murein lytic transglycosylase (murein4p3p) (periplasm), encoded by WP_052270099.1.

Genes: WP_039648735.1, WP_039657985.1, WP_039657988.1, WP_043407948.1, WP_086083476.1, WP_043408173.1, WP_039657946.1, WP_039658097.1, WP_039657545.1, WP_039654250.1, WP_052269862.1, WP_078858835.1, WP_039652504.1, WP_039654221.1, WP_039657055.1, WP_039657475.1, WP_078858752.1, WP_052270099.1

Subsystem: Murein Recycling